One subsystem of Gut microbiome atlas model msp_0491, a genome-scale metabolic model of unclassified Clostridiales 4 (metagenomic species pangenome msp_0491): 5 reactions.
The model file names no subsystems; reactions are grouped by the subsystem or pathway that their identifiers have in BiGG, VMH, KEGG or MetaCyc, so a group may be only a fragment of its pathway.

1. 2-Hydroxybutyrate:NAD+ oxidoreductase, EC 1.1.1.27
   NADH + H+ + 2-Oxobutyrate -> NAD + 2-Hydroxybutyrate  (cytosol)

2. Glycerone-phosphate phospho-lyase, EC 4.2.3.3
   Glycerone-phosphate -> Phosphate + H+ + 2-Oxopropanal  (cytosol)

3. 2-oxobutanoate:ferredoxin 2-oxidoreductase (CoA-propanoylating), EC 1.2.7.1, 1.2.7.2
   CoA + 2-Oxobutyrate + 2 Oxidizedferredoxin <-> CO2 + 2 H+ + Propionyl-CoA + 2 Reducedferredoxin  (cytosol)

4. acetyl-CoA:phosphate acetyltransferase, EC 2.3.1.8
   Phosphate + H+ + Propionyl-CoA <-> CoA + Propionyl phosphate  (cytosol)

5. ATP:acetate phosphotransferase, EC 2.7.2.1, 2.7.2.15
   ADP + Propionyl phosphate -> ATP + H+ + Propionate  (cytosol)

Subsystem: Propanoate metabolism